A KEGG organism pathway
Organism: Marinobacter salarius (Prokaryotes > Bacteria > other Gammaproteobacteria > Marinobacter)
Genes are placed on KEGG's reference pathway by orthology. The organism may not use every step.

## Reaction sequence 1 (genes listed for only part of it)
Step 1: Tetrahydrofolate <=> 5,10-Methylenetetrahydrofolate. 5,10-Methylenetetrahydrofolate + Glycine + H2O <=> Tetrahydrofolate + L-Serine (R00945, EC 2.1.2.1). Catalysed by glycine hydroxymethyltransferase: glyA (AU15_17925).
Step 2: 5,10-Methylenetetrahydrofolate <=> 5,10-Methenyltetrahydrofolate. Reaction R01220. No gene is listed for this step.
Step 3: 5,10-Methenyltetrahydrofolate <=> 10-Formyltetrahydrofolate. Reaction R01655. No gene is listed for this step.
Step 4: 10-Formyltetrahydrofolate <=> Tetrahydrofolate. Tetrahydrofolate + Formate + ATP <=> ADP + Orthophosphate + 10-Formyltetrahydrofolate (R00943, EC 6.3.4.3). Catalysed by formate--tetrahydrofolate ligase: AU15_17860.

## Further reactions
* Dihydrofolate <=> Tetrahydrofolate. Tetrahydrofolate + NAD+ <=> Dihydrofolate + NADH + H+ (R00936, EC 1.5.1.3). Catalysed by dihydrofolate reductase: AU15_08405; dihydromonapterin reductase / dihydrofolate reductase: AU15_05765.
* Dihydrofolate <=> Tetrahydrofolate. Tetrahydrofolate + NADP+ <=> Dihydrofolate + NADPH + H+ (R00939, EC 1.5.1.3). Catalysed by dihydrofolate reductase: AU15_08405; dihydromonapterin reductase / dihydrofolate reductase: AU15_05765.
* 5,10-Methylenetetrahydrofolate => 5-Methyltetrahydrofolate. 5-Methyltetrahydrofolate + NAD+ <=> 5,10-Methylenetetrahydrofolate + NADH + H+ (R07168, EC 1.5.1.54). Catalysed by methylenetetrahydrofolate reductase (NADH): AU15_17855, AU15_12015.
* Folinic acid => 5,10-Methenyltetrahydrofolate. ATP + Folinic acid + H+ <=> ADP + Orthophosphate + 5,10-Methenyltetrahydrofolate (R02301, EC 6.3.3.2). Catalysed by 5-formyltetrahydrofolate cyclo-ligase: AU15_02655.
* 10-Formyltetrahydrofolate => Tetrahydrofolate. 10-Formyltetrahydrofolate + H2O <=> Formate + Tetrahydrofolate (R00944, EC 3.5.1.10). Catalysed by formyltetrahydrofolate deformylase: AU15_06290.
* 10-Formyltetrahydrofolate => Tetrahydrofolate. L-Methionyl-tRNA + 10-Formyltetrahydrofolate <=> Tetrahydrofolate + N-Formylmethionyl-tRNA (R03940, EC 2.1.2.9). Catalysed by methionyl-tRNA formyltransferase: AU15_04250.
* 10-Formyltetrahydrofolate <=> Tetrahydrofolate. 10-Formyltetrahydrofolate + 1-(5'-Phosphoribosyl)-5-amino-4-imidazolecarboxamide <=> Tetrahydrofolate + 1-(5'-Phosphoribosyl)-5-formamido-4-imidazolecarboxamide (R04560, EC 2.1.2.3). Catalysed by phosphoribosylaminoimidazolecarboxamide formyltransferase / IMP cyclohydrolase: purH (AU15_02575).
* Folate => Tetrahydrofolate. Tetrahydrofolate + 2 NAD+ <=> Folate + 2 NADH + 2 H+ (R00937, EC 1.5.1.3). Catalysed by dihydrofolate reductase: AU15_08405.
* Folate => Tetrahydrofolate. Tetrahydrofolate + 2 NADP+ <=> Folate + 2 NADPH + 2 H+ (R00940, EC 1.5.1.3). Catalysed by dihydrofolate reductase: AU15_08405.
* Folate <=> Dihydrofolate. Dihydrofolate + NAD+ <=> Folate + NADH + H+ (R02235, EC 1.5.1.3). Catalysed by dihydrofolate reductase: AU15_08405.
* Folate <=> Dihydrofolate. Dihydrofolate + NADP+ <=> Folate + NADPH + H+ (R02236, EC 1.5.1.3). Catalysed by dihydrofolate reductase: AU15_08405.

This pathway is One carbon pool by folate - Marinobacter salarius.
KEGG pathway msr00670
Class: Metabolism > Metabolism of cofactors and vitamins
